# Pentose and glucuronate interconversions - Candidatus Jettenia sp.
KEGG pathway jet00040
Organism: Candidatus Jettenia sp. (Prokaryotes > Bacteria > Planctomycetota > Jettenia)
Projected from a reference pathway through KEGG orthologs, so not all of it need apply to this organism.
Only part of this genome's gene assignments is listed here.
Class: Metabolism > Carbohydrate metabolism

[Reactions]
- UDP-glucose <=> UDP-glucuronate. UDP-glucose + H2O + 2 NAD+ <=> UDP-glucuronate + 2 NADH + 2 H+ (R00286, EC 1.1.1.22). Catalysed by UDPglucose 6-dehydrogenase: L3J17_14190.
- Xylitol <=> D-Xylulose. Xylitol + NAD+ <=> D-Xylulose + NADH + H+ (R01896, EC 1.1.1.14). Catalysed by L-iditol 2-dehydrogenase: L3J17_14590.
- D-Glucose 1-phosphate => UDP-glucose. UTP + D-Glucose 1-phosphate <=> Diphosphate + UDP-glucose (R00289, EC 2.7.7.9). Catalysed by UTP---glucose-1-phosphate uridylyltransferase: L3J17_14320.
- D-Ribulose 5-phosphate <=> D-Xylulose 5-phosphate (R01529, EC 5.1.3.1). Catalysed by ribulose-phosphate 3-epimerase: rpe (L3J17_11360).
